Fatty acid beta-oxidation in Pleomassaria siparia CBS 279.74

Class: Lipid metabolism. Proteins placed by automatic annotation (unreviewed entries).

Member: enoyl-CoA hydratase 2 (EC 4.2.1.119); (3R)-hydroxyacyl-CoA dehydrogenase (EC 1.1.1.n12). Genes: K504DRAFT_498947 (A0A6G1KMZ7)
  a (3R)-3-hydroxyacyl-CoA = a (2E)-enoyl-CoA + H2O [RHEA:26526]
  a (3R)-3-hydroxyacyl-CoA + NAD(+) = a 3-oxoacyl-CoA + NADH + H(+) [RHEA:32711]
Other members. Genes: K504DRAFT_76355 (A0A6G1K0X2)
